CTP biosynthesis via de novo pathway in Telmatocola sphagniphila

Class: Pyrimidine metabolism. Proteins placed by automatic annotation (unreviewed entries).

Sub-pathway: UDP from UMP (UMPK route)
Step 1 of 1: UMP kinase (EC 2.7.4.22). Genes: pyrH (KIH39_01620, A0A8E6B6I8)
  UMP + ATP = UDP + ADP [RHEA:24400]

Sub-pathway: CTP from UDP
Step 2 of 2: CTP synthase (glutamine hydrolyzing) (EC 6.3.4.2). Genes: pyrG (KIH39_03775, A0A8E6B805)
  UTP + L-glutamine + ATP + H2O = CTP + L-glutamate + ADP + phosphate + 2 H(+) [RHEA:26426]
  L-glutamine + H2O = L-glutamate + NH4(+) [RHEA:15889]
  UTP + NH4(+) + ATP = CTP + ADP + phosphate + 2 H(+) [RHEA:16597]
